TCA cycle in Marvinbryantia formatexigens DSM 14469

Genome GCF_025148285.1 (Clostridia); 8 of 16 orthologous groups present.

- GltA, Citrate synthase (COG0372; EC 2.3.3.16): NQ534_RS11820 (WP_006859950.1, 457 aa), NQ534_RS15020 (WP_040782883.1, 444 aa), NQ534_RS18320 (WP_006863463.1, 452 aa)
- AcnA, Aconitase A (COG1048; EC 4.2.1.3): NQ534_RS10365 (WP_006862116.1, 761 aa)
- Icd, Isocitrate dehydrogenase (COG0538; EC 1.1.1.42): NQ534_RS19390 (WP_040782445.1, 398 aa)
- LeuB, Isocitrate dehydrogenase (COG0473; EC 1.1.1.42): NQ534_RS20210 (WP_006861870.1, 360 aa)
- TtdA, Fumarate hydratase class I, N-terminal domain (COG1951; EC 4.2.1.2): NQ534_RS19245 (WP_006861133.1, 280 aa)
- FumA, Fumarate hydratase class I, C-terminal domain (COG1838; EC 4.2.1.2): NQ534_RS19250 (WP_006861132.1, 185 aa)
- Mdh, Malate dehydrogenase (COG0039; EC 1.1.1.37): NQ534_RS19195 (WP_006861143.1, 315 aa)
- AllD, Malate dehydrogenase (COG2055; EC 1.1.1.37): NQ534_RS12200 (WP_040781606.1, 333 aa)
Not found in this genome: AcnB (COG1049), IcdM (COG2838), SucA (COG0567), SucD (COG0074), SucC (COG0045), SdhA (COG1053), SdhB/FrdB (COG0479), FumC (COG0114)
